3-deoxy-D-manno-octulosonate biosynthesis in Prevotella nigrescens CC14M

Class: Carbohydrate biosynthesis. Proteins placed by automatic annotation (unreviewed entries).

Sub-pathway: 3-deoxy-D-manno-octulosonate from D-ribulose 5-phosphate
Step 2 of 3: 3-deoxy-8-phosphooctulonate synthase (EC 2.5.1.55). Genes: HMPREF1173_00848 (V8CNZ5)
  D-arabinose 5-phosphate + phosphoenolpyruvate + H2O = 3-deoxy-alpha-D-manno-2-octulosonate-8-phosphate + phosphate [RHEA:14053]
